Shigellosis - Enterobacter sp. FY-07
KEGG pathway enf05131
Organism: Enterobacter sp. FY-07 (Prokaryotes > Bacteria > Enterobacteria > Enterobacter)
Derived from the reference map by orthology, which does not show that the pathway is active here.
Class: Human Diseases > Infectious disease: bacterial

Shigellosis, or bacillary dysentery, is an intestinal infection caused by Shigella, a genus of enterobacteria. Shigella are potential food-borne pathogens that are capable of colonizing the intestinal epithelium by exploiting epithelial-cell functions and circumventing the host innate immune response. During basolateral entry into the host-cell cytoplasm, Shigella deliver a subset of effectors into the host cells through the type III secretion system. The effectors induce membrane ruffling through the stimulation of the Rac1-WAVE-Arp2/3 pathway, enabling bacterial entry into the epithelial cells. During multiplication within the cells, Shigella secrete another subset of effectors. VirG induces actin polymerization at one pole of the bacteria, allowing the bacteria to spread intracellularly and to infect adjacent cells. OspF, OspG and IpaH(9.8) downregulate the production of proinflammatory cytokines such as IL-8, helping bacteria circumvent the innate immune response.

## Genes
fliC (AKI40_1835): Phase I flagellin middle domain protein [K02406]
fliC (AKI40_1960): Phase I flagellin middle domain protein [K02406]
fliC (AKI40_1961): Phase I flagellin middle domain protein [K02406]
fliC (AKI40_1963): Phase I flagellin middle domain protein [K02406]
fliC (AKI40_1964): Phase I flagellin middle domain protein [K02406]
fliC (AKI40_2747): Phase I flagellin middle domain protein [K02406]
fliC (AKI40_2984): Phase I flagellin middle domain protein [K02406]
AKI40_4891: Fimbrial protein [K07345]
